MapMan bin: RNA biosynthesis > RNA polymerase II-dependent transcription > transcription co-activation > SAGA complex > HAT histone acetyltransferase module > component SGF29
Species: Triticum turgidum
Database: MapMan bin assignment (PLAZA 5.0)
Identifier: 15.3.4.3.1.4
Parent bin: RNA biosynthesis > RNA polymerase II-dependent transcription > transcription co-activation > SAGA complex > HAT histone acetyltransferase module

Genes assigned to this bin (3):
- TRITD5Bv1G064320
- TRITD5Av1G084990
- TRITD5Av1G085030
